Amino acids and related molecules in Sporomusa acidovorans Mol
Subsystem of EMBL GEMs Sporomusa acidovorans Mol, a genome-scale metabolic model of Sporomusa acidovorans Mol. It holds 18 reactions and 15 genes.
The model file names no subsystems; reactions are grouped by the subsystem or pathway that their identifiers have in BiGG, VMH, KEGG or MetaCyc, so a group may be only a fragment of its pathway.

- N2-Acetyl-L-ornithine + H2O => Acetate + L Ornithine in the cytosol. Acetylornithine deacetylase (EC 3.5.1.14, 3.5.1.16), encoded by WP_093795375.1.
- Carbamoyl phosphate + L Ornithine <=> L-Citrulline + H+ + Phosphate in the cytosol. Ornithine carbamoyltransferase (EC 2.1.3.3), encoded by WP_093796547.1.
- 2-Oxoglutarate + L Ornithine => L-Glutamate + L-Glutamate 5-semialdehyde in the cytosol. Ornithine transaminase (EC 2.6.1.13), encoded by WP_093792308.1.
- N2-Acetyl-L-ornithine + L-Glutamate <=> N-Acetyl-L-glutamate + L Ornithine in the cytosol. Ornithine transacetylase (EC 2.3.1.35), encoded by WP_093796550.1.
- L-Arginine + H2O => Urea + L Ornithine in the cytosol. Arginase (EC 3.5.3.1), encoded by WP_093795849.1.
- (R)-2,3-Dihydroxy-3-methylpentanoate => H2O + R 2 Oxo 3 methylpentanoate in the cytosol. Dihydroxy acid dehydratase  2 3 dihydroxy 3 methylpentanoate, encoded by WP_093794320.1.
- H2O + L-Isoleucine + Nicotinamide adenine dinucleotide <=> H+ + Nicotinamide adenine dinucleotide - reduced + Ammonium + R 2 Oxo 3 methylpentanoate in the cytosol. Isoleucine dehydrogenase (EC 1.4.1.20, 1.4.1.9), encoded by WP_093793690.1.
- Nicotinamide adenine dinucleotide + 3-Hydroxy-2-methylpropanoate => H+ + Nicotinamide adenine dinucleotide - reduced + 2R 2 Methyl 3 oxopropanoate in the cytosol. 3 hydroxyisobutyrate dehydrogenase, no gene assigned.
- L-Glutamine + 5-[(5-phospho-1-deoxyribulos-1-ylamino)methylideneamino]-1-(5-phosphoribosyl)imidazole-4-carboxamide => 5-Amino-1-(5-Phospho-D-ribosyl)imidazole-4-carboxamide + D-erythro-1-(Imidazol-4-yl)glycerol 3-phosphate + L-Glutamate + 2 H+ in the cytosol. Imidazole glycerol 3 phosphate synthase (EC 2.4.2.-, 4.1.3.-, 4.3.2.), encoded by WP_093796388.1.
- D-erythro-1-(Imidazol-4-yl)glycerol 3-phosphate + H+ => H2O + 3-(Imidazol-4-yl)-2-oxopropyl phosphate in the cytosol. Imidazoleglycerol phosphate dehydratase (EC 4.2.1.19), encoded by WP_093796391.1.
- H2O + 4-Imidazolone-5-propanoate => N-Formimidoyl-L-glutamate in the cytosol. Imidazolonepropionase (EC 3.5.2, 3.5.2.7), encoded by WP_093793217.1.
- Coenzyme A + Nicotinamide adenine dinucleotide + S Methylmalonate semialdehyde => CO2 + Nicotinamide adenine dinucleotide - reduced + Propanoyl-CoA in the cytosol. Methylmalonate semialdehyde dehydrogenase  acylating, encoded by WP_093793183.1.
- H+ + H2O + 1-(5-Phosphoribosyl)-AMP => 1-(5-Phosphoribosyl)-5-[(5-phosphoribosylamino)methylideneamino]imidazole-4-carboxamide in the cytosol. Phosphoribosyl AMP cyclohydrolase (EC 3.5.4.19), encoded by WP_093796387.1.
- O-Succinyl-L-homoserine + Methanethiol => H+ + L-Methionine + Succinate in the cytosol. O succinylhomoserine lyase  methanethiol (EC 4.2.99.9), no gene assigned.
- Hydrogen peroxide + L-Methionine => H2O + L methionine R oxide in the cytosol. L methionine R oxide  H2O2, encoded by WP_093797783.1.
- Reduced thioredoxin + L methionine R oxide => H2O + L-Methionine + Oxidized thioredoxin in the cytosol. L methionine R oxide reductase  trdrd, encoded by WP_093797783.1.
- L-Cysteine + H2O => H+ + Hydrogen sulfide + Ammonium + Pyruvate in the cytosol. Tryptophanase  L cysteine (EC 4.4.1.1, 4.4.1.28, 4.4.1.8), encoded by WP_093796024.1.
- L-Aspartate + 2-keto-4-methylthiobutyrate => L-Methionine + Oxaloacetate in the cytosol. 2 keto 4 methylthiobutyrate transamination, encoded by WP_093796121.1.

Genes: WP_093795375.1, WP_093795849.1, WP_093794320.1, WP_093796388.1, WP_093796391.1, WP_093793690.1, WP_093793217.1, WP_093797783.1, WP_093793183.1, WP_093796547.1, WP_093792308.1, WP_093796550.1, WP_093796387.1, WP_093796024.1, WP_093796121.1